MapMan bin: Cell wall organisation > Casparian strip formation > SCHENGEN (SGN) signal transduction chain > regulatory peptide (CIF1/2)
Species: Oryza sativa Japonica Group
Database: MapMan bin assignment (MapMan store resource 541)
Identifier: 21.10.1.1
Parent bin: Cell wall organisation > Casparian strip formation > SCHENGEN (SGN) signal transduction chain

Genes assigned to this bin (2):
- LOC107275286 (protein CASPARIAN STRIP INTEGRITY FACTOR 1)
- LOC4325117 (protein CASPARIAN STRIP INTEGRITY FACTOR 1)
